MapMan bin: Nucleotide metabolism > purines > GMP biosynthesis > AMP deaminase activities > membrane-associated AMP deaminase (FAC1)
Species: Zea mays
Database: MapMan bin assignment (PLAZA 5.0)
Identifier: 6.1.2.1.1
Parent bin: Nucleotide metabolism > purines > GMP biosynthesis > AMP deaminase activities

Genes assigned to this bin (2):
- LOC100275036 (AMP deaminase)
- LOC100382006 (uncharacterized LOC100382006)
